# Autophagy - animal - Rhinolophus ferrumequinum (greater horseshoe bat)
KEGG pathway rfq04140
Organism: Rhinolophus ferrumequinum (greater horseshoe bat) (Eukaryotes > Animals > Mammals > Chiroptera)
Projected from a reference pathway through KEGG orthologs, so not all of it need apply to this organism.
Class: Cellular Processes > Transport and catabolism

Autophagy (or macroautophagy) is a cellular catabolic pathway involving in protein degradation, organelle turnover, and non-selective breakdown of cytoplasmic components, which is evolutionarily conserved among eukaryotes and exquisitely regulated. This progress initiates with production of the autophagosome, a double-membrane intracellular structure of reticular origin that engulfs cytoplasmic contents and ultimately fuses with lysosomes for cargo degradation. Autophagy is regulated in response to extra- or intracellular stress and signals such as starvation, growth factor deprivation and ER stress. Constitutive level of autophagy plays an important role in cellular homeostasis and maintains quality control of essential cellular components.

Interactions and regulation (reference wiring, genes placed by orthology)
Key: -> activation, -| inhibition, => induced expression, =| repressed expression, --- binding, -+- dissociation, ..> indirect effect, -/- lost interaction, ... state change.
the complex of IGF1R + INS -> IRS1 group (IRS1, IRS2, IRS4, 117024512 [IRS3])
the complex of IGF1R + INS -> HRAS group (HRAS, KRAS, NRAS, MRAS, RRAS, RRAS2, 117013636 [HRAS]) (indirect effect)
IRS1 group -> PIK3CD group (PIK3CD, PIK3CA, PIK3CB, PIK3R1, PIK3R3, PIK3R2)
PIK3CD group -> Phosphatidylinositol-3,4,5-trisphosphate (phosphorylation)
Phosphatidylinositol-3,4,5-trisphosphate -> PDPK1
PDPK1 -> AKT3/AKT1/AKT2 (phosphorylation)
AKT3/AKT1/AKT2 -| the complex of TSC2 + TSC1 (phosphorylation)
the complex of TSC2 + TSC1 -| RHEB
RHEB -> the complex of RPTOR + DEPTOR + MTOR + AKT1S1 + MLST8
the complex of RPTOR + DEPTOR + MTOR + AKT1S1 + MLST8 -> IGBP1/117029762 [IGBP1]; RPS6KB1/RPS6KB2
the complex of RPTOR + DEPTOR + MTOR + AKT1S1 + MLST8 -| ULK1/ULK2; ATG13 (phosphorylation)
RPS6KB1/RPS6KB2 -| IRS1 group (indirect effect)
IGBP1/117029762 [IGBP1] -> PPP2CA/PPP2CB
PPP2CA/PPP2CB -| ULK1/ULK2 (dephosphorylation)
ULK1/ULK2 -> ATG2B/ATG2A; RB1CC1; ATG13; BECN1/BECN2; AMBRA1; SMCR8 (phosphorylation)
ULK1/ULK2 -> ATG14
ULK1/ULK2 --- ATG101
ATG13 -> ATG9B/ATG9A; ATG14; VMP1
ATG13 --- RB1CC1; ATG101
RB1CC1 -> ATG16L1/ATG16L2
VMP1 -> BECN1/BECN2
BECN1/BECN2 -> NRBF2; PIK3C3
NRBF2 -> PIK3C3
PIK3C3 -> 1-Phosphatidyl-D-myo-inositol (phosphorylation)
ATG14 -> NRBF2
ATG14 --- BECN1/BECN2
ATG2B/ATG2A --- WIPI1 group (WIPI1, WIPI2, WDR45B, WDR45)
WIPI1 group -> ATG16L1/ATG16L2
AMBRA1 -> BECN1/BECN2 (phosphorylation)
AMBRA1 -> TRAF6
TRAF6 -> ULK1/ULK2 (ubiquitination)
HRAS group -> PDPK1 (indirect effect)
HRAS group -> RAF1
RAF1 -> MAP2K1/MAP2K2 (phosphorylation)
MAP2K1/MAP2K2 -> MAPK1 (phosphorylation)
MAPK1 -> the complex of TSC2 + TSC1 (phosphorylation)
PTEN -| Phosphatidylinositol-3,4,5-trisphosphate (dephosphorylation)
DEPTOR -| MTOR
the complex of TBK1 + TANK -> SMCR8 (phosphorylation)
the complex of C9orf72 + WDR41 + SMCR8 -> RAB8A/RAB39B
RAB8A/RAB39B --- GDP
RAB8A/RAB39B --- GTP
RAB8A/RAB39B -> SQSTM1
RAB1A -> C9orf72
C9orf72 --- ULK1/ULK2; ATG13; RB1CC1
HIF1A -> DDIT4; BNIP3 (indirect effect)
BNIP3 -| RHEB; the complex of BCL2 + BCL2L1
the complex of BCL2 + BCL2L1 -| BECN1/BECN2
DDIT4 -> the complex of TSC2 + TSC1
PRKCD -> MAPK9 group (MAPK9, MAPK10, MAPK8, 117026302 [JNK])
MAPK9 group -| the complex of BCL2 + BCL2L1 (phosphorylation)
the complex of RRAGB/RRAGA + RRAGD/RRAGC -> the complex of RPTOR + DEPTOR + MTOR + AKT1S1 + MLST8
MLST8 --- MTOR
STK11 -> PRKAA1/PRKAA2 (phosphorylation)
PRKAA1/PRKAA2 -> the complex of TSC2 + TSC1 (phosphorylation)
PRKAA1/PRKAA2 -| RPTOR (phosphorylation)
RPTOR --- MTOR
CAMKK2 -> PRKAA1/PRKAA2 (phosphorylation)
MAP3K7 -> PRKAA1/PRKAA2 (phosphorylation)
PRKACB/PRKACA -| PRKAA1/PRKAA2; ULK1/ULK2; ATG13; GABARAP group (GABARAP, GABARAPL1, GABARAPL2, MAP1LC3A, MAP1LC3C, MAP1LC3B) (phosphorylation)
PRKACB/PRKACA -> AKT1S1 (phosphorylation)
AKT1S1 -| MTOR; RPTOR
ITPR1 -| BECN1/BECN2
TP53INP2 -> VMP1; GABARAP group
STX17 -> ATG14
SUPT20HL2 group (SUPT20HL2, SUPT20H, 117020206 [SUPT20H], 117024778 [SUPT20H]) -> ATG9B/ATG9A
SH3GLB1 -> UVRAG; ATG9B/ATG9A
UVRAG -| ATG14 (indirect effect)
UVRAG -> RUBCN; BECN1/BECN2
RUBCN -| PIK3C3 (indirect effect)
ERN1 -> MAPK9 group (indirect effect)
EIF2AK3 phosphorylates EIF2S1
EIF2AK4 phosphorylates EIF2S1
DAPK2/DAPK1/DAPK3 -> BECN1/BECN2 (phosphorylation)
BAD -| the complex of BCL2 + BCL2L1
HMGB1 group (HMGB1, 117012393 [HMGB1], 117021346 [HMGB1], 117024476 [HMGB1], 117030538 [HMGB1], 117037456 [HMGB1]) -> BECN1/BECN2
PIK3R4 -> PIK3C3
MTMR4/MTMR3 -| 1-Phosphatidyl-1D-myo-inositol 3-phosphate (dephosphorylation)
1-Phosphatidyl-1D-myo-inositol 3-phosphate -> WIPI1 group; ZFYVE1
MTMR14 -| 1-Phosphatidyl-1D-myo-inositol 3-phosphate (dephosphorylation)
ATG7 -> ATG12; GABARAP group
ATG12 --- ATG5
ATG10 -> ATG12
ATG16L1/ATG16L2 --- the complex of ATG5 + ATG12
RAB33B -> ATG16L1/ATG16L2
the complex of ATG12 + ATG5 + ATG16L1/ATG16L2 -> ATG3
the complex of ATG12 + ATG5 + ATG16L1/ATG16L2 -> GABARAP group (indirect effect)
ATG3 -> GABARAP group
PRKCQ -> GABARAP group (indirect effect)
ATG4A group (ATG4A, ATG4B, ATG4C, ATG4D) -> GABARAP group
CFLAR -| ATG3
Phosphatidylethanolamine --- GABARAP group
GABARAP group --- SQSTM1 group (SQSTM1, NBR1, OPTN, CALCOCO2, TAX1BP1, WDFY3)
SQSTM1 group --- UBA52 group (UBA52, RPS27A, UBB, UBC, 117017452 [RP-L40e], 117019171 [RP-L40e], 117020211 [RP-L40e], 117024460 [RP-L40e], 117035057 [RP-L40e], 117012346 [RP-S27Ae], 117013835 [RP-S27Ae], 117015706 [RP-S27Ae], 117030955 [RP-S27Ae])
STX17 --- SNAP29
SNAP29 --- VAMP8
YKT6 --- SNAP29
SNAP29 --- STX7
GABARAP group --- EPG5; PLEKHM1; VPS11 group (VPS11, VPS16, VPS18, VPS33A, VPS39, VPS41); BIRC6; GORASP2/GORASP1
EPG5 --- RAB7A/RAB7B
GORASP2/GORASP1 --- LAMP2/LAMP1
VPS11 group --- RAB7A/RAB7B
PLEKHM1 --- RAB7A/RAB7B

Genes
PIK3C3 (117011900): phosphatidylinositol 3-kinase catalytic subunit type 3 [K00914; EC 2.7.1.137]
PIK3CD (117027443): phosphatidylinositol 4,5-bisphosphate 3-kinase catalytic subunit delta isoform isoform X1 [K00922; EC 2.7.1.153]
PIK3CA (117035064): phosphatidylinositol 4,5-bisphosphate 3-kinase catalytic subunit alpha isoform [K00922; EC 2.7.1.153]
PIK3CB (117037029): phosphatidylinositol 4,5-bisphosphate 3-kinase catalytic subunit beta isoform [K00922; EC 2.7.1.153]
PTEN (117035771): phosphatidylinositol 3,4,5-trisphosphate 3-phosphatase and dual-specificity protein phosphatase PTEN isoform X1 [K01110; EC 3.1.3.16, 3.1.3.48, 3.1.3.67]
CTSB (117037969): cathepsin B isoform X1 [K01363; EC 3.4.22.1]
117031635: cathepsin L1-like isoform X1 [K01365; EC 3.4.22.15]
CTSL (117031971): cathepsin L1 [K01365; EC 3.4.22.15]
117032436: cathepsin L1 [K01365; EC 3.4.22.15]
CTSD (117030592): cathepsin D [K01379; EC 3.4.23.5]
BAD (117030073): bcl2-associated agonist of cell death [K02158]
BCL2 (117011845): apoptosis regulator Bcl-2 [K02161]
PIK3R1 (117024531): phosphatidylinositol 3-kinase regulatory subunit alpha isoform X1 [K02649]
PIK3R3 (117027160): phosphoinositide-3-kinase regulatory subunit alpha/beta/delta [K02649]
PIK3R2 (117038261): phosphatidylinositol 3-kinase regulatory subunit beta isoform X1 [K02649]
117013636: GTPase HRas-like [K02833]
HRAS (117029835): LOW QUALITY PROTEIN: GTPase HRas [K02833]
117017452: ubiquitin-large subunit ribosomal protein L40e [K02927]
117019171: ubiquitin-large subunit ribosomal protein L40e [K02927]
117020211: ubiquitin-large subunit ribosomal protein L40e [K02927]
117024460: ubiquitin-large subunit ribosomal protein L40e [K02927]
117035057: ubiquitin-large subunit ribosomal protein L40e [K02927]
UBA52 (117037770): ubiquitin-60S ribosomal protein L40 [K02927]
117012346: ubiquitin-40S ribosomal protein S27a [K02977]
117013835: ubiquitin-40S ribosomal protein S27a-like [K02977]
117015706: ubiquitin-40S ribosomal protein S27a-like [K02977]
117030955: ubiquitin-40S ribosomal protein S27a-like [K02977]
RPS27A (117033305): ubiquitin-40S ribosomal protein S27a [K02977]
TRAF6 (117030261): TNF receptor-associated factor 6 [K03175; EC 2.3.2.27]
EIF2S1 (117023471): eukaryotic translation initiation factor 2 subunit 1 [K03237]
PRKACB (117027001): cAMP-dependent protein kinase catalytic subunit beta isoform X1 [K04345; EC 2.7.11.11]
PRKACA (117037860): cAMP-dependent protein kinase catalytic subunit alpha [K04345; EC 2.7.11.11]
RAF1 (117037259): RAF proto-oncogene serine/threonine-protein kinase isoform X1 [K04366; EC 2.7.11.1]
MAP2K1 (117022968): dual specificity mitogen-activated protein kinase kinase 1 [K04368; EC 2.7.12.2]
MAP2K2 (117037633): dual specificity mitogen-activated protein kinase kinase 2 [K04369; EC 2.7.12.2]
MAPK1 (117017296): mitogen-activated protein kinase 1 [K04371; EC 2.7.11.24]
PPP2CA (117016687): serine/threonine-protein phosphatase 2A catalytic subunit alpha isoform [K04382; EC 3.1.3.16]
PPP2CB (117021745): serine/threonine-protein phosphatase 2A catalytic subunit beta isoform [K04382; EC 3.1.3.16]
MAP3K7 (117020162): mitogen-activated protein kinase kinase kinase 7 isoform X1 [K04427; EC 2.7.11.25]
MAPK9 (117016634): mitogen-activated protein kinase 9 isoform X1 [K04440; EC 2.7.11.24]
MAPK10 (117022220): mitogen-activated protein kinase 10 isoform X1 [K04440; EC 2.7.11.24]
117026302: mitogen-activated protein kinase 8-like [K04440; EC 2.7.11.24]
MAPK8 (117035933): mitogen-activated protein kinase 8 isoform X1 [K04440; EC 2.7.11.24]
AKT3 (117018458): RAC-gamma serine/threonine-protein kinase isoform X1 [K04456; EC 2.7.11.1]
AKT1 (117023560): RAC-alpha serine/threonine-protein kinase isoform X1 [K04456; EC 2.7.11.1]
AKT2 (117035083): RAC-beta serine/threonine-protein kinase [K04456; EC 2.7.11.1]
INS (117030020): insulin [K04526]
BCL2L1 (117015788): bcl-2-like protein 1 [K04570]
RPS6KB1 (117013759): ribosomal protein S6 kinase beta-1 isoform X1 [K04688; EC 2.7.11.1]
RPS6KB2 (117029822): ribosomal protein S6 kinase beta-2 isoform X1 [K04688; EC 2.7.11.1]
CFLAR (117025759): CASP8 and FADD-like apoptosis regulator isoform X1 [K04724]
ITPR1 (117037173): inositol 1,4,5-trisphosphate receptor type 1 isoform X1 [K04958]
IGF1R (117018797): insulin-like growth factor 1 receptor [K05087; EC 2.7.10.1]
TBK1 (117028150): serine/threonine-protein kinase TBK1 isoform X1 [K05410; EC 2.7.11.10]
PRKCD (117037221): protein kinase C delta type isoform X1 [K06068; EC 2.7.11.13]
PDPK1 (117019434): 3-phosphoinositide-dependent protein kinase 1 isoform X1 [K06276; EC 2.7.11.1]
LAMP2 (117020715): lysosome-associated membrane glycoprotein 2 isoform X1 [K06528]
LAMP1 (117021317): lysosome-associated membrane glycoprotein 1 isoform X1 [K06528]
IRS2 (117021767): insulin receptor substrate 2 isoform X1 [K07187]
PRKAA1 (117024471): 5'-AMP-activated protein kinase catalytic subunit alpha-1 isoform X1 [K07198; EC 2.7.11.31]
PRKAA2 (117027298): 5'-AMP-activated protein kinase catalytic subunit alpha-2 isoform X1 [K07198; EC 2.7.11.31]
MTOR (117026614): serine/threonine-protein kinase mTOR [K07203; EC 2.7.11.1]
RPTOR (117012918): regulatory-associated protein of mTOR isoform X1 [K07204]
TSC1 (117031806): hamartin isoform X1 [K07206]
TSC2 (117019487): tuberin isoform X1 [K07207]
RHEB (117018188): GTP-binding protein Rheb [K07208]
STK11 (117038062): serine/threonine-protein kinase STK11 isoform X1 [K07298; EC 2.7.11.1]
CAMKK2 (117017317): calcium/calmodulin-dependent protein kinase kinase 2 isoform X1 [K07359; EC 2.7.11.17]
KRAS (117028978): GTPase KRas isoform X1 [K07827]
NRAS (117014672): GTPase NRas [K07828]
RRAS (117034458): ras-related protein R-Ras [K07829]
RRAS2 (117030046): ras-related protein R-Ras2 isoform X1 [K07830]
MRAS (117036845): ras-related protein M-Ras [K07831]
RAB1A (117032661): ras-related protein Rab-1A [K07874]
RAB7A (117011646): ras-related protein Rab-7a [K07897; EC 3.6.5.2]
RAB7B (117015410): Ras-related protein Rab-7B [K07898]
RAB8A (117037735): ras-related protein Rab-8A [K07901]
RAB33B (117037988): ras-related protein Rab-33B [K07920]
RAB39B (117030195): Ras-related protein Rab-39B [K07925]
MLST8 (117019556): target of rapamycin complex subunit LST8 isoform X1 [K08266]
HIF1A (117023595): hypoxia-inducible factor 1-alpha [K08268]
ULK2 (117013180): serine/threonine-protein kinase ULK2 isoform X1 [K08269; EC 2.7.11.1]
DDIT4 (117036399): DNA damage-inducible transcript 4 protein [K08270]
ATG13 (117030128): autophagy-related protein 13 isoform X1 [K08331]
PIK3R4 (117037157): phosphoinositide 3-kinase regulatory subunit 4 [K08333; EC 2.7.11.1]
BECN1 (117013838): beclin-1 isoform X1 [K08334]
BECN2 (117018710): beclin-2 [K08334]
ATG12 (117024749): ubiquitin-like protein ATG12 [K08336]
ATG7 (117037153): ubiquitin-like modifier-activating enzyme ATG7 [K08337]
ATG5 (117020547): autophagy protein 5 [K08339]
GABARAP (117012872): gamma-aminobutyric acid receptor-associated protein [K08341]
GABARAPL1 (117029054): gamma-aminobutyric acid receptor-associated protein-like 1 [K08341]
GABARAPL2 (117034497): gamma-aminobutyric acid receptor-associated protein-like 2 [K08341]
ATG4A (117022441): cysteine protease ATG4A isoform X1 [K08342; EC 3.4.22.-]
ATG4B (117026229): cysteine protease ATG4B [K08342; EC 3.4.22.-]
ATG4C (117027651): cysteine protease ATG4C isoform X1 [K08342; EC 3.4.22.-]
ATG4D (117037938): cysteine protease ATG4D isoform X1 [K08342; EC 3.4.22.-]
ATG3 (117034634): ubiquitin-like-conjugating enzyme ATG3 [K08343]
STX7 (117020622): syntaxin-7 isoform X1 [K08488]
STX17 (117031827): syntaxin 17 [K08491]
SNAP29 (117017497): synaptosomal-associated protein 29 [K08509]
VAMP8 (117032853): vesicle-associated membrane protein 8 [K08512]
YKT6 (117012337): synaptobrevin homolog YKT6 [K08516]
UBB (117013762): polyubiquitin-B [K08770]
UBC (117017557): polyubiquitin-C [K08770]
DAPK2 (117023482): death-associated protein kinase 2 isoform X1 [K08803; EC 2.7.11.1]
DAPK1 (117031970): death-associated protein kinase 1 [K08803; EC 2.7.11.1]
DAPK3 (117037991): death-associated protein kinase 3 [K08803; EC 2.7.11.1]
ERN1 (117013115): serine/threonine-protein kinase/endoribonuclease IRE1 isoform X1 [K08852; EC 2.7.11.1, 3.1.26.-]
EIF2AK3 (117033020): eukaryotic translation initiation factor 2-alpha kinase 3 isoform X1 [K08860; EC 2.7.11.1]
MAP1LC3A (117016001): microtubule-associated protein 1 light chain [K10435]
MAP1LC3C (117018628): microtubule-associated protein 1 light chain [K10435]
MAP1LC3B (117034291): microtubule-associated protein 1 light chain [K10435]
BIRC6 (117033398): baculoviral IAP repeat-containing protein 6 isoform X1 [K10586; EC 2.3.2.23]
117012393: high mobility group protein B1-like [K10802]
117021346: high mobility group protein B1 [K10802]
HMGB1 (117021659): high mobility group protein B1 [K10802]
117024476: high mobility group protein B1-like [K10802]
117030538: high mobility group protein B1-like [K10802]
117037456: high mobility group protein B1-like [K10802]
SH3GLB1 (117026792): endophilin-B1 isoform X1 [K11248]
TANK (117026161): TRAF family member-associated NF-kappa-B activator isoform X1 [K12650]
SQSTM1 (117016671): sequestosome-1 [K14381]
BNIP3 (117036019): BCL2/adenovirus E1B 19 kDa protein-interacting protein 3 [K15464]
IRS1 (117025871): insulin receptor substrate 1 [K16172]
AKT1S1 (117034482): proline-rich AKT1 substrate 1 isoform X1 [K16184]
RRAGB (117027006): ras-related GTP-binding protein B isoform X1 [K16185]
RRAGA (117031867): ras-related GTP-binding protein A [K16185]
RRAGD (117019032): ras-related GTP-binding protein D isoform X1 [K16186]
RRAGC (117027477): ras-related GTP-binding protein C [K16186]
EIF2AK4 (117023008): LOW QUALITY PROTEIN: eIF-2-alpha kinase GCN2 [K16196; EC 2.7.11.1]
117024512: insulin receptor substrate 1-like [K17445]
IRS4 (117026277): insulin receptor substrate 4 [K17446]
RB1CC1 (117034148): RB1-inducible coiled-coil protein 1 isoform X1 [K17589]
ZFYVE1 (117023301): zinc finger FYVE domain-containing protein 1 isoform X1 [K17603]
IGBP1 (117029105): immunoglobulin-binding protein 1 [K17606]
117029762: immunoglobulin-binding protein 1-like [K17606]
ATG10 (117025170): ubiquitin-like-conjugating enzyme ATG10 [K17888]
ATG14 (117023813): beclin 1-associated autophagy-related key regulator [K17889]
ATG16L1 (117025843): autophagy-related protein 16-1 isoform X1 [K17890]
ATG2B (117023947): autophagy-related protein 2 homolog B isoform X1 [K17906]
ATG2A (117030401): LOW QUALITY PROTEIN: autophagy-related protein 2 homolog A [K17906]
ATG9B (117018216): autophagy-related protein 9B isoform X1 [K17907]
ATG9A (117025814): autophagy-related protein 9A isoform X1 [K17907]
WIPI1 (117013411): WD repeat domain phosphoinositide-interacting protein 1 [K17908]
WIPI2 (117016698): WD repeat domain phosphoinositide-interacting protein 2 isoform X1 [K17908]
AMBRA1 (117029950): activating molecule in BECN1-regulated autophagy protein 1 [K17985]
NBR1 (117012986): next to BRCA1 gene 1 protein [K17987]
PRKCQ (117019234): protein kinase C theta type isoform X1 [K18052; EC 2.7.11.13]
MTMR4 (117013045): myotubularin-related protein 4 isoform X1 [K18082; EC 3.1.3.48, 3.1.3.64, 3.1.3.95]
MTMR3 (117017455): myotubularin-related protein 3 isoform X1 [K18082; EC 3.1.3.48, 3.1.3.64, 3.1.3.95]
MTMR14 (117036826): myotubularin-related protein 14 isoform X1 [K18086; EC 3.1.3.64, 3.1.3.95]
RUBCN (117033622): run domain Beclin-1 interacting and cysteine-rich containing protein [K19330]
ATG101 (117029312): autophagy-related protein 101 [K19730]
OPTN (117019124): optineurin [K19946]
VPS11 (117030775): vacuolar protein sorting-associated protein 11 [K20179]
VPS16 (117015832): vacuolar protein sorting-associated protein 16 [K20180]
VPS18 (117023821): vacuolar protein sorting-associated protein 18 [K20181]
VPS33A (117017757): vacuolar protein sorting-associated protein 33A [K20182]
VPS39 (117023489): Vam6/Vps39-like protein vacuolar protein sorting-associated protein 39 [K20183]
VPS41 (117012355): vacuolar protein sorting-associated protein 41 [K20184]
DEPTOR (117033902): DEP domain-containing mTOR-interacting protein [K20402]
ATG16L2 (117030220): autophagy-related protein 16-2 [K20868]
117020206: LOW QUALITY PROTEIN: transcription factor SPT20 homolog [K21245]
SUPT20HL2 (117020213): LOW QUALITY PROTEIN: putative transcription factor SPT20 homolog-like 2 [K21245]
SUPT20H (117021354): transcription factor SPT20 homolog isoform X1 [K21245]
117024778: transcription factor SPT20 homolog [K21245]
NRBF2 (117036244): nuclear receptor-binding factor 2 [K21246]
TP53INP2 (117015732): tumor protein p53-inducible nuclear protein 2 [K21247]
VMP1 (117013251): vacuole membrane protein 1 [K21248]
UVRAG (117030282): UV radiation resistance-associated gene protein [K21249]
TAX1BP1 (117012306): Tax1-binding protein 1 [K21347]
CALCOCO2 (117013566): calcium-binding and coiled-coil domain-containing protein 2 [K21348]
ULK1 (117017538): serine/threonine-protein kinase ULK1 [K21357; EC 2.7.11.1]
WDFY3 (117022167): WD repeat and FYVE domain-containing protein 3 [K22262]
WDR45B (117013286): WD repeat-containing protein 45 [K22991]
WDR45 (117028953): WD repeat-containing protein 45 [K22991]
PLEKHM1 (117013244): pleckstrin homology domain-containing family M member 1 [K23282]
C9orf72 (117032081): guanine nucleotide exchange protein C9orf72 [K23609]
WDR41 (117024755): WD repeat-containing protein 41 [K23610]
SMCR8 (117012830): guanine nucleotide exchange protein SMCR8 [K23611]
EPG5 (117011662): ectopic P granules protein 5 [K23883]
GORASP2 (117026171): Golgi reassembly-stacking protein [K26797]
GORASP1 (117036862): Golgi reassembly-stacking protein [K26797]
